Phosphatidylethanolamine biosynthesis in Paenibacillus lycopersici

Class: Phospholipid metabolism. Proteins placed by automatic annotation (unreviewed entries).

Sub-pathway: phosphatidylethanolamine from CDP-diacylglycerol
Step 2 of 2: phosphatidylserine decarboxylase (EC 4.1.1.65). Genes: psd (GXP70_23330, A0A6C0G466)
  a 1,2-diacyl-sn-glycero-3-phospho-L-serine + H(+) = a 1,2-diacyl-sn-glycero-3-phosphoethanolamine + CO2 [RHEA:20828]
